LPS core biosynthesis in Actinomadura rubrisoli

Class: Bacterial outer membrane biogenesis. Proteins placed by automatic annotation (unreviewed entries).

Other members. Genes: E1298_15915 (A0A4R5BLV2)
